Organism: Helianthus annuus
Source: MapMan bin assignment (PLAZA 5.0)

Genes assigned to this bin (3):
- HanXRQChr03g0076801
- HanXRQChr11g0334331
- HanXRQChr15g0470851

MapMan bin: Vesicle trafficking > endocytic trafficking > endocytic recycling > regulatory protein (EHD)
Identifier: 22.4.4.1
Parent bin: Vesicle trafficking > endocytic trafficking > endocytic recycling
